Chlorocyclohexane and chlorobenzene degradation - Gemella morbillorum
KEGG pathway gmo00361
Organism: Gemella morbillorum (Prokaryotes > Bacteria > Bacilli > Gemella)
The steps and any description are KEGG's general ones. This genome's genes are matched to them by orthology.
Class: Metabolism > Xenobiotics biodegradation and metabolism

## Reactions
* Chloroacetic acid => Glycolate. Chloroacetic acid + H2O <=> Glycolate + Hydrochloric acid (R05287, EC 3.8.1.2). Catalysed by 2-haloacid dehalogenase: yfnB_2 (NCTC11323_00576).
* 4-Chlorocatechol => 5-Chloro-2-hydroxymuconic semialdehyde. 4-Chlorocatechol + Oxygen <=> 5-Chloro-2-hydroxymuconic semialdehyde (R05406, EC 1.13.11.2). Catalysed by catechol 2,3-dioxygenase: catE (NCTC11323_00205).
